Biosynthesis of type II polyketide products in Amycolatopsis palatopharyngis
Subsystem of 187982.4 (emmamglass/ProbioticsAndWomensHealth), a genome-scale metabolic model of Amycolatopsis palatopharyngis. It holds 10 reactions and 11 genes.
The model file names no subsystems; reactions are grouped by the subsystem or pathway that their identifiers have in BiGG, VMH, KEGG or MetaCyc, so a group may be only a fragment of its pathway.
Gene identifiers with a prefix, such as salj:SMD11_1158, appear to be sequence matches in KEGG and can belong to other species.

- (R)-Chiral alcohol <-> (R)-Hemiketal in the cytosol. R09310, encoded by salj:SMD11_1158.
- dTDP-beta-D-mycarose + Premithramycin A2' <-> Premithramycin A3 + dTDP in the cytosol. rxn04550 (EC 2.4.1.-), encoded by ag:CAK50784.
- (S)-Hemiketal -> H2O + (S)-DNPA in the cytosol. R09308 (EC 4.2.1.-), encoded by ams:AMIS_50520 or fra:Francci3_4104 or sct:SCAT_p0753.
- (S)-DNPA + 2 H+ <-> 5-Deoxodihydrokalafungin in the cytosol. rxn04527, encoded by sky:D0C37_21490 or sky:D0C37_12035 or sdv:BN159_2506.
- O2 + FMNH2 + 5-Deoxodihydrokalafungin -> Dihydrokalafungin + H2O + FMN + 2 H+ in the cytosol. R09314 (EC 1.14.14.-), encoded by ams:AMIS_50490.
- 22-[(1R,3S)-5,9,10-trihydroxy-1-methyl-1H,3H,4H-naphtho[2,3-c]pyran-3-yl]acetate + O2 + FMNH2 -> -[(1R,3S)-5,6,9,10-tetrahydroxy-1-methyl-1H,3H,4H-naphtho[2,3-c]pyran-3-yl]acetate + H2O + FMN in the cytosol. dihydrokalafungin-dihydroquinone,FMNH2:oxygen oxidoreductase (hydroxylating) (EC 1.14.14.-), encoded by ams:AMIS_50490.
- Aklanonic acid + S-Adenosyl-L-methionine <-> Aklanonic acid methyl ester + S-Adenosyl-homocysteine in the cytosol. S-Adenosyl-L-Methionine:Aklanonic-Acid O-Methyltransferase (EC 2.1.1.-, 2.1.1.288), encoded by ag:AAA65210.
- Nogalonic acid + S-Adenosyl-L-methionine <-> NAME + S-Adenosyl-homocysteine in the cytosol. S-Adenosyl-L-Methionine:Nogalonic-Acid O-Methyltransferase (EC 2.1.1.-), encoded by ag:AAA65210.
- (S)-Hemiketal -> (S)-4-(3'-acetyl-5'-hydroxy-4'-oxo-1',4'-dihydronapthalen-2'-yl)-3-hydroxybutanoate in the cytosol. R09307, encoded by sct:SCAT_p0753.
- Plicamycin -> 4'-keto-mithramycin + 2 H+ in the cytosol. R09354, encoded by ag:CAK50787.

Genes: sky:D0C37_21490, sky:D0C37_12035, sdv:BN159_2506, salj:SMD11_1158, ag:CAK50784, ams:AMIS_50520, fra:Francci3_4104, sct:SCAT_p0753, ams:AMIS_50490, ag:AAA65210, ag:CAK50787